Organism: Ananas comosus
Source: MapMan bin assignment (PLAZA 5.0)

Genes assigned to this bin (1):
- Aco008505

MapMan bin: RNA biosynthesis > RNA polymerase II-dependent transcription > transcription initiation > TFIIh basal transcription factor complex > core module > component TFB4
Identifier: 15.3.3.5.1.6
Parent bin: RNA biosynthesis > RNA polymerase II-dependent transcription > transcription initiation > TFIIh basal transcription factor complex > core module
